Proline biosynthesis in Janibacter indicus YFY001

Genome GCF_001889125.1 (Actinomycetota); 3 of 4 orthologous groups present.

- ProB, Glutamate 5-kinase (COG0263; EC 2.7.2.11): ASJ30_RS05575 (WP_072624226.1, 373 aa)
- ProA, Gamma-glutamyl phosphate reductase (COG0014; EC 1.2.1.41): ASJ30_RS05585 (WP_072626150.1, 421 aa)
- ProC, Pyrroline-5-carboxylate reductase (COG0345; EC 1.5.1.2): ASJ30_RS12645 (WP_072625404.1, 262 aa)
Not found in this genome: OCDMu (COG2423)
